Organism: Aegilops tauschii
Source: MapMan bin assignment (PLAZA 5.0)

Genes assigned to this bin (2):
- AET6Gv20508700
- AET4Gv20090400

MapMan bin: Photosynthesis > photophosphorylation > chlororespiration > NADH dehydrogenase-like (NDH) complex > lumen subcomplex L > component PnsL2/PQL1
Identifier: 1.1.8.1.4.2
Parent bin: Photosynthesis > photophosphorylation > chlororespiration > NADH dehydrogenase-like (NDH) complex > lumen subcomplex L
